Oxidative phosphorylation in Veronia pacifica

Class: Energy metabolism. Proteins placed by automatic annotation (unreviewed entries).

Member: cytochrome-c oxidase (EC 7.1.1.9). Genes: A8L45_15310 (A0A1C3EEW9), A8L45_10710 (A0A1C3EJ50)
  4 Fe(II)-[cytochrome c] + O2 + 8 H(+)(in) = 4 Fe(III)-[cytochrome c] + 2 H2O + 4 H(+)(out) [RHEA:11436]
Other members. Genes: A8L45_15325 (A0A1C3EET1)
